N(7)-methylguanine-tRNA biosynthesis in Aquimixticola soesokkakensis

Class: tRNA modification. Proteins placed by automatic annotation (unreviewed entries).

Member: tRNA (guanine(46)-N(7))-methyltransferase (EC 2.1.1.33). Genes: trmB (AQS8620_02639, A0A1Y5TFL8)
  guanosine(46) in tRNA + S-adenosyl-L-methionine = N(7)-methylguanosine(46) in tRNA + S-adenosyl-L-homocysteine [RHEA:42708]
